Propanoate degradation in Caballeronia arationis

Class: Organic acid metabolism. Proteins placed by automatic annotation (unreviewed entries).

Member: aconitate hydratase (EC 4.2.1.3); 2-methylcitrate dehydratase (EC 4.2.1.79). Genes: SAMN05446927_2466 (A0A7Z7I534)
  citrate = D-threo-isocitrate [RHEA:10336]
  (2S,3S)-2-methylcitrate = 2-methyl-cis-aconitate + H2O [RHEA:17725]
Member: methylisocitrate lyase (EC 4.1.3.30). Genes: prpB (SAMN05446927_2743, A0A7Z7I5D8), prpB (SAMN05446927_2469, A0A7Z7I5V2)
  (2S,3R)-3-hydroxybutane-1,2,3-tricarboxylate = pyruvate + succinate [RHEA:16809]
